Organism: Schrenkiella parvula
Source: MapMan bin assignment (PLAZA 5.0)

Factor (4):
Sp6g02960, Sp7g18700, Sp2g09380, Sp1g02340

Factor (2):
Sp6g06290, Sp7g27000

Factor (2):
Sp2g01890, Sp4g27090

Factor (3):
Sp3g07170, Sp3g14020, Sp6g41120

MapMan bin: Protein biosynthesis > organelle machinery > translation elongation
Identifier: 17.7.4
Parent bin: Protein biosynthesis > organelle machinery
Child terms with annotated genes: Protein biosynthesis > organelle machinery > translation elongation > elongation factor (EF-Tu) (4); Protein biosynthesis > organelle machinery > translation elongation > elongation factor (EF-Ts) (2); Protein biosynthesis > organelle machinery > translation elongation > elongation factor (EF-G) (2); Protein biosynthesis > organelle machinery > translation elongation > elongation factor (EF-P) (3)
